UDP-N-acetyl-alpha-D-glucosamine biosynthesis in Sulfodiicoccus acidiphilus

Class: Nucleotide-sugar biosynthesis. Proteins placed by automatic annotation (unreviewed entries).

Sub-pathway: UDP-N-acetyl-alpha-D-glucosamine from N-acetyl-alpha-D-glucosamine 1-phosphate
Step 1 of 1: UDP-N-acetylglucosamine diphosphorylase (EC 2.7.7.23); glucosamine-1-phosphate N-acetyltransferase (EC 2.3.1.157). Genes: HS1genome_0199 (A0A348B0V8)
  N-acetyl-alpha-D-glucosamine 1-phosphate + UTP + H(+) = UDP-N-acetyl-alpha-D-glucosamine + diphosphate [RHEA:13509]
  alpha-D-glucosamine 1-phosphate + acetyl-CoA = N-acetyl-alpha-D-glucosamine 1-phosphate + CoA + H(+) [RHEA:13725]
